XMP biosynthesis via de novo pathway in Croceivirga radicis

Class: Purine metabolism. Proteins placed by automatic annotation (unreviewed entries).

Sub-pathway: XMP from IMP
Step 1 of 1: IMP dehydrogenase (EC 1.1.1.205). Genes: guaB (BUL40_13170, A0A1V6LPE3)
  IMP + NAD(+) + H2O = XMP + NADH + H(+) [RHEA:11708]
